Organism: Aquila chrysaetos chrysaetos. Proteins placed by automatic annotation (unreviewed entries).

Member: glycogen(starch) synthase (EC 2.4.1.11). Genes: GYS2 (A0A663EHE2)
  [(1->4)-alpha-D-glucosyl](n) + UDP-alpha-D-glucose = [(1->4)-alpha-D-glucosyl](n+1) + UDP + H(+) [RHEA:18549]
Member: UTP--glucose-1-phosphate uridylyltransferase (EC 2.7.7.9). Genes: UGP2 (A0A663E876)
  alpha-D-glucose 1-phosphate + UTP + H(+) = UDP-alpha-D-glucose + diphosphate [RHEA:19889]

Pathway: glycogen biosynthesis (glycan biosynthesis) in Aquila chrysaetos chrysaetos.
